A KEGG organism pathway
Organism: Proteiniclasticum sp. QWL-01 (Prokaryotes > Bacteria > Clostridia > Proteiniclasticum)
Projected from a reference pathway through KEGG orthologs, so not all of it need apply to this organism.
Only part of this genome's gene assignments is listed here.

Genes
- glyA (P6M73_07740): glycine hydroxymethyltransferase [K00600; EC 2.1.2.1]

Name of this pathway: Folate transport and metabolism - Proteiniclasticum sp. QWL-01
KEGG pathway proq04981
Class: Organismal Systems > Digestive system
